Proline degradation in Oceanotoga DSM 15011

Genome GCF_025837015.1 (Thermotogota); 1 of 2 orthologous groups present.

- AdhE, Succinate-semialdehyde dehydrogenase (COG1012; EC 1.2.1.16): OF820_RS03890 (WP_264150397.1, 489 aa), OF820_RS07050 (WP_264149154.1, 458 aa), OF820_RS07100 (WP_264149163.1, 876 aa)
  (1) succinate semialdehyde + NADP(+) + H2O = succinate + NADPH + 2 H(+). (2) succinate semialdehyde + NAD(+) + H2O = succinate + NADH + 2 H(+)
Not found in this genome: PutA (COG0506)
